A KEGG organism pathway
Organism: Pseudoalteromonas espejiana (Prokaryotes > Bacteria > other Gammaproteobacteria > Pseudoalteromonas)
The steps and any description are KEGG's general ones. This genome's genes are matched to them by orthology.

## Reaction sequence 1
1) Phosphoenolpyruvate + CO2 => Oxaloacetate. Orthophosphate + Oxaloacetate <=> H2O + Phosphoenolpyruvate + CO2 (R00345, EC 4.1.1.31). Catalysed by phosphoenolpyruvate carboxylase: ppc (PESP_b0564).
2) Oxaloacetate => (S)-Malate. (S)-Malate + NAD+ <=> Oxaloacetate + NADH + H+ (R00342, EC 1.1.1.37). Catalysed by malate dehydrogenase: mdh (PESP_a3389).

## Reaction sequence 2 (genes listed for only part of it)
1) CO2 + D-Ribulose 1,5-bisphosphate => 3-Phospho-D-glycerate. Reaction R00024. No gene is listed for this step.
2) 3-Phospho-D-glycerate => 3-Phospho-D-glyceroyl phosphate. ATP + 3-Phospho-D-glycerate <=> ADP + 3-Phospho-D-glyceroyl phosphate (R01512, EC 2.7.2.3). Catalysed by phosphoglycerate kinase: pgk (PESP_a3119).
3) 3-Phospho-D-glyceroyl phosphate => D-Glyceraldehyde 3-phosphate. D-Glyceraldehyde 3-phosphate + Orthophosphate + NAD+ <=> 3-Phospho-D-glyceroyl phosphate + NADH + H+ (R01061, EC 1.2.1.12). Catalysed by glyceraldehyde 3-phosphate dehydrogenase (phosphorylating): gapA (PESP_a1470), gapA (PESP_a1696).
4) D-Glyceraldehyde 3-phosphate <=> Glycerone phosphate (R01015, EC 5.3.1.1). Catalysed by triosephosphate isomerase (TIM): tpiA (PESP_a1188).
5) D-Glyceraldehyde 3-phosphate + Glycerone phosphate => D-Fructose 1,6-bisphosphate. D-Fructose 1,6-bisphosphate <=> Glycerone phosphate + D-Glyceraldehyde 3-phosphate (R01068, EC 4.1.2.13). Catalysed by fructose-bisphosphate aldolase, class II: fbaA (PESP_a2544), fbaA (PESP_a3118).
6) D-Fructose 1,6-bisphosphate => D-Fructose 6-phosphate. D-Fructose 1,6-bisphosphate + H2O <=> D-Fructose 6-phosphate + Orthophosphate (R00762, EC 3.1.3.11). Catalysed by fructose-1,6-bisphosphatase I: fbp (PESP_a2543), fbp (PESP_a3357).
7) D-Fructose 6-phosphate + D-Glyceraldehyde 3-phosphate <=> D-Erythrose 4-phosphate + D-Xylulose 5-phosphate (R01067, EC 2.2.1.1). Catalysed by transketolase: tktA (PESP_a2194), tktA (PESP_a3025).
8) D-Erythrose 4-phosphate + Glycerone phosphate => Sedoheptulose 1,7-bisphosphate. Sedoheptulose 1,7-bisphosphate <=> Glycerone phosphate + D-Erythrose 4-phosphate (R01829, EC 4.1.2.13). Catalysed by fructose-bisphosphate aldolase, class II: fbaA.
9) From the product of step 7: D-Erythrose 4-phosphate + D-Fructose 6-phosphate => Sedoheptulose 7-phosphate + D-Glyceraldehyde 3-phosphate. Sedoheptulose 7-phosphate + D-Glyceraldehyde 3-phosphate <=> D-Erythrose 4-phosphate + D-Fructose 6-phosphate (R08575, EC 2.2.1.2). Catalysed by transaldolase: talA (PESP_a0684), talA (PESP_a2193).
10) From the product of step 8: Sedoheptulose 1,7-bisphosphate => Sedoheptulose 7-phosphate. Reaction R01845. No gene is listed for this step.
11) Sedoheptulose 7-phosphate + D-Glyceraldehyde 3-phosphate <=> D-Ribose 5-phosphate + D-Xylulose 5-phosphate (R01641, EC 2.2.1.1). Catalysed by transketolase: tktA.
12) D-Ribose 5-phosphate <=> D-Ribulose 5-phosphate (R01056, EC 5.3.1.6). Catalysed by ribose 5-phosphate isomerase A: rpiA (PESP_a3030).
13) From the product of step 11: D-Xylulose 5-phosphate => D-Ribulose 5-phosphate. D-Ribulose 5-phosphate <=> D-Xylulose 5-phosphate (R01529, EC 5.1.3.1). Catalysed by ribulose-phosphate 3-epimerase: rpe (PESP_a0382).
14) D-Ribulose 5-phosphate => D-Ribulose 1,5-bisphosphate. ATP + D-Ribulose 5-phosphate <=> ADP + D-Ribulose 1,5-bisphosphate (R01523, EC 2.7.1.19). Catalysed by phosphoribulokinase: prkB (PESP_a3276).

## Further reactions
- Oxaloacetate => Phosphoenolpyruvate. ATP + Oxaloacetate <=> ADP + Phosphoenolpyruvate + CO2 (R00341, EC 4.1.1.49). Catalysed by phosphoenolpyruvate carboxykinase (ATP): pckA (PESP_a0901).
- (S)-Malate <=> Pyruvate + CO2. (S)-Malate + NADP+ <=> Pyruvate + CO2 + NADPH + H+ (R00216, EC 1.1.1.40). Catalysed by malate dehydrogenase (oxaloacetate-decarboxylating)(NADP+): maeB (PESP_a0364).

This pathway is Carbon fixation in photosynthetic organisms - Pseudoalteromonas espejiana.
KEGG pathway pea00710
Class: Metabolism > Energy metabolism

## Modules complete in this genome
- CAM (Crassulacean acid metabolism), dark (M00168)
